3-deoxy-D-manno-octulosonate biosynthesis in Campylobacter aviculae

Class: Carbohydrate biosynthesis. Proteins placed by automatic annotation (unreviewed entries).

Sub-pathway: 3-deoxy-D-manno-octulosonate from D-ribulose 5-phosphate
Step 2 of 3: 3-deoxy-8-phosphooctulonate synthase (EC 2.5.1.55). Genes: kdsA (CQA76_03135, A0A4U7BPI2)
  D-arabinose 5-phosphate + phosphoenolpyruvate + H2O = 3-deoxy-alpha-D-manno-2-octulosonate-8-phosphate + phosphate [RHEA:14053]
